L-arginine biosynthesis in Promicromonospora sukumoe

Class: Amino-acid biosynthesis. Proteins placed by automatic annotation (unreviewed entries).

Sub-pathway: N(2)-acetyl-L-ornithine from L-glutamate
Step 1 of 4: amino-acid N-acetyltransferase (EC 2.3.1.1); glutamate N-acetyltransferase (EC 2.3.1.35). Genes: argJ (FHX71_001061, A0A7W3PD45)
  L-glutamate + acetyl-CoA = N-acetyl-L-glutamate + CoA + H(+) [RHEA:24292]
  N(2)-acetyl-L-ornithine + L-glutamate = N-acetyl-L-glutamate + L-ornithine [RHEA:15349]
Step 2 of 4: acetylglutamate kinase (EC 2.7.2.8). Genes: argB (FHX71_001062, A0A7W3PCN9)
  N-acetyl-L-glutamate + ATP = N-acetyl-L-glutamyl 5-phosphate + ADP [RHEA:14629]
Step 3 of 4: N-acetyl-gamma-glutamyl-phosphate reductase (EC 1.2.1.38). Genes: argC (FHX71_001060, A0A7W3PCV2)
  N-acetyl-L-glutamate 5-semialdehyde + phosphate + NADP(+) = N-acetyl-L-glutamyl 5-phosphate + NADPH + H(+) [RHEA:21588]
Step 4 of 4: acetylornithine transaminase (EC 2.6.1.11). Genes: argD (FHX71_001063, A0A7W3J6C8)
  N(2)-acetyl-L-ornithine + 2-oxoglutarate = N-acetyl-L-glutamate 5-semialdehyde + L-glutamate [RHEA:18049]

Sub-pathway: carbamoyl phosphate from bicarbonate
Step 1 of 1: carbamoyl-phosphate synthase (glutamine-hydrolyzing) (EC 6.3.5.5). Genes: carA (FHX71_001916, A0A7W3PDY2)
  hydrogencarbonate + L-glutamine + 2 ATP + H2O = carbamoyl phosphate + L-glutamate + 2 ADP + phosphate + 2 H(+) [RHEA:18633]
  L-glutamine + H2O = L-glutamate + NH4(+) [RHEA:15889]
Step 1 of 1: carbamoyl-phosphate synthase (glutamine-hydrolyzing) (EC 6.3.5.5); carbamoyl-phosphate synthase (ammonia) (EC 6.3.4.16). Genes: carB (FHX71_001917, A0A7W3PDI6)
  hydrogencarbonate + L-glutamine + 2 ATP + H2O = carbamoyl phosphate + L-glutamate + 2 ADP + phosphate + 2 H(+) [RHEA:18633]
  hydrogencarbonate + NH4(+) + 2 ATP = carbamoyl phosphate + 2 ADP + phosphate + 2 H(+) [RHEA:18029]

Sub-pathway: L-arginine from L-ornithine and carbamoyl phosphate
Step 2 of 3: argininosuccinate synthase (EC 6.3.4.5). Genes: argG (FHX71_001066, A0A7W3J6L3)
  L-citrulline + L-aspartate + ATP = 2-(N(omega)-L-arginino)succinate + AMP + diphosphate + H(+) [RHEA:10932]
Step 3 of 3: argininosuccinate lyase (EC 4.3.2.1). Genes: argH (FHX71_001067, A0A7W3J6H0)
  2-(N(omega)-L-arginino)succinate = fumarate + L-arginine [RHEA:24020]

Not placed at a step:
Other members. Genes: argR (FHX71_001065, A0A7W3J6D3)
